Organism: Micromonospora arborensis. Proteins placed by automatic annotation (unreviewed entries).

Sub-pathway: phenylpyruvate from prephenate
Step 1 of 1: prephenate dehydratase (EC 4.2.1.51). Genes: pheA (C7C45_17745, A0A318NL23)
  prephenate + H(+) = 3-phenylpyruvate + CO2 + H2O [RHEA:21648]

Pathway: L-phenylalanine biosynthesis (amino-acid biosynthesis) in Micromonospora arborensis.
